sucrose degradation V (sucrose alpha-glucosidase) in Pleurocladia lacustris
Subsystem of phaeogem Pleurocladia lacustris, a genome-scale metabolic model of Pleurocladia lacustris. It holds 3 reactions and 20 genes.

- β-D-fructofuranose 1-phosphate <-> glycerone phosphate + D-glyceraldehyde in the cytosol. D-Fructose 1-phosphate D-glyceraldehyde-3-phosphate-lyase, encoded by (P_lacustris_contig1196_1465_1 and P_lacustris_contig14_2769_1) or (P_lacustris_contig54_11829_1) or (P_lacustris_contig53_11706_1) or (P_lacustris_contig524_11636_1) or (P_lacustris_contig287_8314_1) or (P_lacustris_contig28_8202_1) or (P_lacustris_contig350_9304_1) or (P_lacustris_contig698_13565_1) or (P_lacustris_contig524_11637_1) or (P_lacustris_contig14_2769_1) or (P_lacustris_contig524_11636_1 and P_lacustris_contig524_11637_1) or (P_lacustris_contig1196_1465_1).
- D-glyceraldehyde 3-phosphate <-> glycerone phosphate in the cytosol. D-Glyceraldehyde-3-phosphate ketol-isomerase, encoded by (P_lacustris_contig216_6355_1) or (P_lacustris_contig2_5689_1) or (P_lacustris_contig370_9589_1) or (P_lacustris_contig572_12183_1) or (P_lacustris_contig1020_287_1 and P_lacustris_contig1932_5417_1 and P_lacustris_contig648_13051_1) or (P_lacustris_contig307_8621_1 and P_lacustris_contig550_11933_1).
- D-glyceraldehyde + ATP -> H+ + D-glyceraldehyde 3-phosphate + ADP in the cytosol. ATP:D-glyceraldehyde 3-phosphotransferase, encoded by P_lacustris_contig546_11891_1.

Genes: P_lacustris_contig1196_1465_1, P_lacustris_contig14_2769_1, P_lacustris_contig54_11829_1, P_lacustris_contig53_11706_1, P_lacustris_contig524_11636_1, P_lacustris_contig287_8314_1, P_lacustris_contig28_8202_1, P_lacustris_contig350_9304_1, P_lacustris_contig698_13565_1, P_lacustris_contig524_11637_1, P_lacustris_contig546_11891_1, P_lacustris_contig216_6355_1, P_lacustris_contig2_5689_1, P_lacustris_contig370_9589_1, P_lacustris_contig572_12183_1, P_lacustris_contig1020_287_1, P_lacustris_contig1932_5417_1, P_lacustris_contig648_13051_1, P_lacustris_contig307_8621_1, P_lacustris_contig550_11933_1